Protein methylation

Organism: Gallus gallus
Source: Reactome R-GGA-8876725; GO: post-translational protein modification (GO:0043687)

Inferred computationally, by protein orthology, from the curated human pathway; names of forms and residue numbers follow that pathway's proteins.

Evidence (PubMed): 25491103

Parent pathway: Post-translational protein modification

Steps (the source gives no order):

1. METTL10 transfers 3xCH3 from 3xAdoMet to EEF1A1
Equation: 3 SAM + EEF1A1 → 3 SAH + Me3K318-EEF1A1 (EEF1A)
Compartment: cytosol
Catalysed by: METTL10, protein-lysine N-methyltransferase activity (EC 2.1.1)
Where:
  SAM = S-adenosyl-L-methionine zwitterion
  SAH = S-adenosyl-L-homocysteine zwitterion
  Me3K318-EEF1A1 (EEF1A): with N6,N6,N6-trimethyl-L-lysine at 318
Evidence (PubMed): 25144183

2. VCPKMT (METTL21D) transfers 3xCH3 from 3xAdoMet to VCP
Equation: 3 SAM + VCP → Me3K315-VCP + 3 SAH
Compartment: cytosol
Catalysed by: VCPKMT, protein-lysine N-methyltransferase activity (EC 2.1.1)
Where:
  Me3K315-VCP: with N6,N6,N6-trimethyl-L-lysine at 315
Evidence (PubMed): 23349634, 22948820, 16118227

3. EEF2KMT transfers 3xCH3 from 3xAdoMet to EEF2
Equation: EEF2 {dipthamide at 715} + 3 SAM → 3 SAH + Me3K525-EEF2
Compartment: cytosol
Catalysed by: EEF2KMT, protein-lysine N-methyltransferase activity (EC 2.1.1)
Where:
  Me3K525-EEF2: with dipthamide at 715, N6,N6,N6-trimethyl-L-lysine at 525
Evidence (PubMed): 25231979

4. METTL21A transfers 3xCH3 from 3xAdoMet to HSPA8
Equation: 3 SAM + HSPA8 → 3 SAH + Me3K561-HSPA8
Compartment: nucleoplasm
Catalysed by: METTL21A, protein-lysine N-methyltransferase activity (EC 2.1.1)
Where:
  Me3K561-HSPA8: with N6,N6,N6-trimethyl-L-lysine at 561
Evidence (PubMed): 23921388, 23349634

5. METTL22 transfers 3xCH3 from 3xAdoMet to KIN
Equation: 3 SAM + KIN → 3 SAH + Me3K135-KIN
Compartment: nucleoplasm
Catalysed by: METTL22, protein-lysine N-methyltransferase activity (EC 2.1.1)
Where:
  Me3K135-KIN: with N6,N6,N6-trimethyl-L-lysine at 135
Evidence (PubMed): 23921388, 23349634

6. PRMT3 transfers 3xCH3 from 3xAdoMet to RPS2
Equation: 2 SAM + RPS2(1-293) → 2 SAH + Me2aR-RPS2
Compartment: cytosol
Catalysed by: PRMT3, protein-arginine N-methyltransferase activity (EC 2.1.1)
Where:
  Me2aR-RPS2: with asymmetric dimethyl-L-arginine
Evidence (PubMed): 10899106, 9642256, 15473865, 17439947

7. N6AMT2 transfers 3xCH3 from 3xAdoMet to EEF1A
Equation: 3 SAM + EEF1A1 → Me3K79-EEF1A1 (EEF1A) + 3 SAH
Compartment: cytosol
Catalysed by: EEF1AKMT1, protein-lysine N-methyltransferase activity (EC 2.1.1)
Where:
  Me3K79-EEF1A1 (EEF1A): with N6,N6,N6-trimethyl-L-lysine at 79
Evidence (PubMed): 26545399

Members (13): EEF1A, EEF1AKMT1, EEF2, EEF2KMT, HSPA8, KIN, METTL10, METTL21A, METTL22, PRMT3, RPS2, VCP, VCPKMT